Clusters of the STRING functional association network
Organism: Emergencia timonensis

Mixed, incl. Peptidyl-glutamine methylation, and RF-1 domain: DW099_12260, DW099_12265, DW099_12270, DW099_12275, DW099_12280, DW099_12285, DW099_12290, DW099_12300, prmC, DW099_12310, prfA, DW099_12325
Mixed, incl. Ferritin-like domain, and Cytoskeletal motor activity: DW099_12260, DW099_12265, DW099_12270, DW099_12275, DW099_12280, DW099_12285, DW099_12290
Peptidyl-glutamine methylation, and RF-1 domain: DW099_12300, prmC, DW099_12310, prfA, DW099_12325
Mixed, incl. Prokaryotic N-terminal methylation site, and DNA-mediated transformation: DW099_16965, DW099_14720, GCA_900086585_02429, DW099_01360, DW099_02485, GCA_900086585_03237, DW099_07735, DW099_08390, dprA, DW099_08605, DW099_08610, DW099_09270, DW099_09275, DW099_09285, DW099_09630, DW099_09635, DW099_09640, DW099_09645, DW099_09650, DW099_09660, DW099_09665, DW099_09670, GCA_900086585_04296, DW099_09680, DW099_09685, DW099_09690, DW099_09695, DW099_09700, DW099_09705, DW099_09710
Mixed, incl. Prokaryotic N-terminal methylation site, and DNA-mediated transformation: DW099_16965, DW099_14720, DW099_07735, DW099_08390, dprA, DW099_08605, DW099_08610, DW099_09630, DW099_09635, DW099_09640, DW099_09645, DW099_09650, DW099_09660, DW099_09665, DW099_09670, GCA_900086585_04296, DW099_09680, DW099_09685, DW099_09690, DW099_09695, DW099_09700, DW099_09705
Mixed, incl. Protein transport across the cell outer membrane, and Pilus organization: DW099_09630, DW099_09635, DW099_09640, DW099_09645, DW099_09650, DW099_09660, DW099_09665, DW099_09670, GCA_900086585_04296, DW099_09680, DW099_09685, DW099_09690
Type II/IV secretion system protein, and Cell projection: DW099_09645, DW099_09650, DW099_09680, DW099_09685, DW099_09690
DNA-mediated transformation, and Subunit ChlI of Mg-chelatase: DW099_14720, DW099_08390, dprA, DW099_08605, DW099_08610
Mixed, incl. AMP-binding, conserved site, and Protein of unknown function DUF1836: DW099_01555, DW099_01560, DW099_01565, DW099_01570, DW099_01575, DW099_01580, GCA_900086585_02595
Mixed, incl. tRNA methylation, and Peptidase U32: GCA_900086585_00066, GCA_900086585_00067, DW099_15285, DW099_15290, trmB, DW099_16635, trmL, rnj, DW099_07260, mltG, DW099_07275, DW099_07280, DW099_07285, DW099_07290, DW099_07300, DW099_07305, DW099_07310, nrdG, DW099_07930, DW099_07935, DW099_08475, brnQ, DW099_08680, DW099_08685, DW099_08690
Mostly uncharacterized, incl. Peptidase U32, and ELP3/YhcC: GCA_900086585_00066, GCA_900086585_00067, DW099_15285, DW099_15290, rnj, DW099_07260, mltG, DW099_07275, DW099_07280, DW099_07285, DW099_07290, DW099_07300, DW099_07305, DW099_07310, nrdG, DW099_07930, DW099_07935, DW099_08475
Mixed, incl. Ribonuclease J, domain 2, and Lytic endotransglycosylase activity: rnj, DW099_07260, mltG, DW099_07275, DW099_07280, DW099_07285, DW099_07290, DW099_07300, DW099_07305, DW099_07310
Mixed, incl. Lytic endotransglycosylase activity, and Peptidase U32: mltG, DW099_07275, DW099_07280, DW099_07285, DW099_07300
Mixed, incl. ELP3/YhcC, and Collagenase: GCA_900086585_00066, GCA_900086585_00067, DW099_15285, DW099_15290, nrdG, DW099_07930, DW099_07935, DW099_08475
Mixed, incl. AAA C-terminal domain, and RNA (guanine-N7)-methylation: trmB, brnQ, DW099_08680, DW099_08685, DW099_08690
Mixed, incl. Thiamine metabolism, and Pyrimidine-containing compound transmembrane transport: DW099_18075, DW099_18080, thiG, thiF, thiS, nhaC-5, thiM, thiE, DW099_12535, thiD, cytX, DW099_12550, thiC, DW099_02220, hydF, hydG, hydE, DW099_02250, DW099_02255, DW099_02260, DW099_02265, thiT, DW099_06935, DW099_06940, DW099_06945, DW099_06950, DW099_06955, DW099_06960, DW099_06975
Mixed, incl. Thiamine biosynthetic process, and Biotin and thiamin synthesis-associated domain: DW099_18075, DW099_18080, thiG, thiF, thiS, nhaC-5, thiM, thiE, DW099_12535, thiD, cytX, DW099_12550, thiC, DW099_02220, hydF, hydG, hydE, DW099_02250, DW099_02255, DW099_02260, DW099_02265
Thiamine biosynthetic process, and ThiF family: DW099_18075, DW099_18080, thiG, thiF, thiS, thiM, thiE, DW099_12535, thiD, cytX, DW099_12550, thiC
Thiamine biosynthetic process: DW099_18075, thiM, thiE, thiD, thiC
Biotin and thiamin synthesis-associated domain, and Zinc/iron permease: DW099_02220, hydF, hydG, hydE, DW099_02250
Isoprene biosynthesis, and De novo CTP biosynthetic process: ispDF, ispE, dxs, ispG, rseP, dxr, DW099_09245, DW099_09250, frr, pyrH
Isoprene biosynthesis: ispDF, ispE, dxs, ispG, dxr
Mixed, incl. Sulfur compound transport, and Na+/Pi-cotransporter: thiT, DW099_06935, DW099_06940, DW099_06945, DW099_06950, DW099_06955, DW099_06960, DW099_06975
Tetrapyrrole metabolic process, and ABC transporter, CbiO/EcfA subunit: ecfT, ecfA, ecfA-2, DW099_17850, cobS, DW099_17860, cobT, DW099_10900, DW099_12445, DW099_18760, DW099_18765, DW099_16645, cbiM, cbiN, cbiQ, DW099_18885, DW099_01020, DW099_01025, DW099_01365, DW099_01770, DW099_02365, prmA, DW099_02520, DW099_02525, DW099_02530, DW099_02535, DW099_02540, DW099_02545, DW099_02550, DW099_06565, DW099_06585, miaB, DW099_06595, cbiD, cobI, cobM, DW099_06615, hemA, cobJ, cobK, DW099_06635, hemC, cobA, DW099_06650, hemL, DW099_06660, cbiE, cbiA, cobD, DW099_06680, cobQ, DW099_06690, cbiC, hemZ, GCA_900086585_04078, DW099_08645, rlmN, DW099_08990, DW099_09415
Tetrapyrrole biosynthetic process, and ABC transporter, CbiO/EcfA subunit: ecfT, ecfA, ecfA-2, DW099_17850, cobS, DW099_17860, cobT, DW099_10900, DW099_12445, DW099_18760, DW099_18765, DW099_16645, cbiM, cbiN, cbiQ, DW099_18885, DW099_01365, DW099_01770, cbiD, cobI, cobM, DW099_06615, hemA, cobJ, cobK, DW099_06635, hemC, cobA, DW099_06650, hemL, DW099_06660, cbiE, cbiA, cobD, DW099_06680, cobQ, DW099_06690, cbiC, DW099_08990
Tetrapyrrole biosynthetic process: DW099_17850, cobS, DW099_17860, cobT, DW099_10900, DW099_12445, DW099_16645, DW099_01770, cbiD, cobI, cobM, DW099_06615, hemA, cobJ, cobK, DW099_06635, hemC, cobA, DW099_06650, hemL, DW099_06660, cbiE, cbiA, cobD, DW099_06680, cobQ, DW099_06690, cbiC, DW099_08990
Cobalamin metabolic process: DW099_17850, cobS, DW099_17860, cobT, DW099_12445, cbiD, cobI, cobM, DW099_06615, cobJ, cobK, DW099_06660, cbiE, cbiA, cobD, DW099_06680, cobQ, DW099_06690, cbiC
Tetrapyrrole methylase, and Cobalamin metabolic process: cobI, cobM, DW099_06615, cobJ, cobK, cbiE, cbiC
Cobalamin transport, and CobB/CobQ-like glutamine amidotransferase: cbiA, cobD, DW099_06680, cobQ, DW099_06690
Porphyrin biosynthesis: hemA, DW099_06635, hemC, cobA, DW099_06650
Cobalt ion transport, and ABC transporter, CbiO/EcfA subunit: ecfT, ecfA, ecfA-2, cbiM, cbiN, cbiQ, DW099_18885, DW099_01365
Mixed, incl. De novo CTP biosynthetic process, and Cytidylyltransferase activity: rseP, DW099_09245, DW099_09250, frr, pyrH
Mixed, incl. Elp3/MiaA/NifB-like, radical SAM core domain, and Transcription regulator PadR, N-terminal: DW099_02365, prmA, DW099_02520, DW099_02525, DW099_02530, DW099_02535, DW099_02540, DW099_02545, DW099_02550, DW099_06565, DW099_06585, miaB, DW099_06595, hemZ, GCA_900086585_04078, DW099_08645, rlmN, DW099_09415
Mixed, incl. Anaerobic coproporphyrinogen-III oxidase, and Methylthiotransferase: DW099_02365, DW099_02540, DW099_02545, DW099_02550, hemZ, rlmN, DW099_09415
Mixed, incl. PUA-like superfamily, and DNA methylase: prmA, DW099_02520, DW099_02525, DW099_02530, DW099_02535
Mixed, incl. Secreted, and Coenzyme A biosynthesis: coaX, DW099_18915, DW099_18920, DW099_18925, DW099_18930, DW099_18940
Mixed, incl. ABC transporter transmembrane region, and Manganese ion homeostasis: GCA_900086585_00065, DW099_16025, lepB, lepB-2, lepB-3, DW099_16055, GCA_900086585_00244, GCA_900086585_00245, GCA_900086585_00246, GCA_900086585_00247, GCA_900086585_00248, GCA_900086585_00249, DW099_16460, DW099_16455, DW099_16450, DW099_16445, GCA_900086585_01849, GCA_900086585_01855, GCA_900086585_01856, GCA_900086585_01857, GCA_900086585_02383, GCA_900086585_02384, GCA_900086585_02385, GCA_900086585_02386, GCA_900086585_02388, GCA_900086585_02389, GCA_900086585_02390, GCA_900086585_02391, GCA_900086585_02392, GCA_900086585_02393, GCA_900086585_02394, GCA_900086585_02395, GCA_900086585_02396, GCA_900086585_02397, GCA_900086585_02398, DW099_01915, GCA_900086585_02662, GCA_900086585_02663, GCA_900086585_02664, DW099_03270, DW099_03275, DW099_03280, DW099_03960, DW099_03965, DW099_03970, DW099_04090, DW099_05720, DW099_06195, DW099_08775, DW099_08780, DW099_08785, DW099_09040, GCA_900086585_04351, GCA_900086585_04352, GCA_900086585_04353, GCA_900086585_04354, GCA_900086585_04355, GCA_900086585_04356, GCA_900086585_04357
Mixed, incl. ABC transporter transmembrane region, and Manganese ion homeostasis: GCA_900086585_00065, DW099_16025, lepB, lepB-2, lepB-3, DW099_16055, GCA_900086585_00244, GCA_900086585_00245, GCA_900086585_00246, GCA_900086585_00247, GCA_900086585_00248, GCA_900086585_00249, GCA_900086585_01849, GCA_900086585_01855, GCA_900086585_01856, GCA_900086585_01857, GCA_900086585_02383, GCA_900086585_02384, GCA_900086585_02385, GCA_900086585_02386, GCA_900086585_02388, GCA_900086585_02389, GCA_900086585_02390, GCA_900086585_02391, GCA_900086585_02392, GCA_900086585_02393, GCA_900086585_02394, GCA_900086585_02395, GCA_900086585_02396, GCA_900086585_02397, GCA_900086585_02398, DW099_03270, DW099_03275, DW099_03280, DW099_03960, DW099_03965, DW099_03970, DW099_04090, DW099_05720, DW099_06195, DW099_09040, GCA_900086585_04351, GCA_900086585_04352, GCA_900086585_04353, GCA_900086585_04354, GCA_900086585_04355, GCA_900086585_04356, GCA_900086585_04357
Mixed, incl. ABC transporter transmembrane region, and Manganese ion homeostasis: GCA_900086585_00065, GCA_900086585_00244, GCA_900086585_00245, GCA_900086585_00246, GCA_900086585_00247, GCA_900086585_00248, GCA_900086585_00249, GCA_900086585_01849, GCA_900086585_01855, GCA_900086585_01856, GCA_900086585_01857, GCA_900086585_02383, GCA_900086585_02384, GCA_900086585_02385, GCA_900086585_02386, GCA_900086585_02388, GCA_900086585_02389, GCA_900086585_02390, GCA_900086585_02391, GCA_900086585_02392, GCA_900086585_02393, GCA_900086585_02394, GCA_900086585_02395, GCA_900086585_02396, GCA_900086585_02397, GCA_900086585_02398, DW099_03270, DW099_03275, DW099_03280, DW099_03960, DW099_03965, DW099_03970, DW099_04090, DW099_06195, DW099_09040, GCA_900086585_04351, GCA_900086585_04352, GCA_900086585_04353, GCA_900086585_04354, GCA_900086585_04355, GCA_900086585_04356, GCA_900086585_04357
Mixed, incl. ABC transporter transmembrane region, and Hypothetical bacterial integral membrane protein (Trep_Strep): GCA_900086585_00065, GCA_900086585_00244, GCA_900086585_00245, GCA_900086585_00246, GCA_900086585_00247, GCA_900086585_00248, GCA_900086585_00249, GCA_900086585_01849, GCA_900086585_01855, GCA_900086585_01856, GCA_900086585_02383, GCA_900086585_02384, GCA_900086585_02385, GCA_900086585_02386, GCA_900086585_02388, GCA_900086585_02389, GCA_900086585_02390, GCA_900086585_02391, GCA_900086585_02392, GCA_900086585_02393, GCA_900086585_02394, GCA_900086585_02395, GCA_900086585_02396, GCA_900086585_02397, GCA_900086585_02398, DW099_03270, DW099_03275, DW099_03280, DW099_06195, GCA_900086585_04351, GCA_900086585_04352, GCA_900086585_04353, GCA_900086585_04354, GCA_900086585_04355, GCA_900086585_04356, GCA_900086585_04357
